Organism: Punica granatum
Source: MapMan bin assignment (PLAZA 5.0)

Genes assigned to this bin (1):
- PGR042G3523

MapMan bin: Amino acid metabolism > biosynthesis > aspartate family > aspartate-derived amino acids > bifunctional homoserine dehydrogenase and aspartate kinase
Identifier: 4.1.2.2.4
Parent bin: Amino acid metabolism > biosynthesis > aspartate family > aspartate-derived amino acids
